Gluconeogenesis in Faecalibacillus faecis

Class: Carbohydrate biosynthesis. Proteins placed by automatic annotation (unreviewed entries).

Member: glucose-6-phosphate isomerase (EC 5.3.1.9). Genes: pgi (C7U55_04740, A0A2T3G080)
  alpha-D-glucose 6-phosphate = beta-D-fructose 6-phosphate [RHEA:11816]
Member: triose-phosphate isomerase (EC 5.3.1.1). Genes: tpiA (C7U55_06140, A0A2T3FZU9)
  D-glyceraldehyde 3-phosphate = dihydroxyacetone phosphate [RHEA:18585]
Member: phosphoenolpyruvate carboxykinase (ATP) (EC 4.1.1.49). Genes: pckA (C7U55_11555, A0A2T3FPH5)
  oxaloacetate + ATP = phosphoenolpyruvate + ADP + CO2 [RHEA:18617]
